Ascorbate and aldarate metabolism - Oricola thermophila
KEGG pathway orm00053
Organism: Oricola thermophila (Prokaryotes > Bacteria > Alphaproteobacteria > Oricola)
Projected from a reference pathway through KEGG orthologs, so not all of it need apply to this organism.
Class: Metabolism > Carbohydrate metabolism

Reactions:
L-Gulonate <=> L-Gulono-1,4-lactone. L-Gulono-1,4-lactone + H2O <=> L-Gulonate (R02933, EC 3.1.1.17). Catalysed by gluconolactonase: HTY61_11625.
D-Glucuronolactone <=> D-Glucarate. D-Glucuronolactone + NAD+ + 2 H2O <=> D-Glucarate + NADH + H+ (R02957, EC 1.2.1.3). Catalysed by aldehyde dehydrogenase (NAD+): HTY61_05285, HTY61_07475, HTY61_08405, HTY61_12915, HTY61_14255.
2,5-Dioxopentanoate <=> 2-Oxoglutarate. 2,5-Dioxopentanoate + NADP+ + H2O <=> 2-Oxoglutarate + NADPH + H+ (R00264, EC 1.2.1.26, 1.2.1.3). Catalysed by aldehyde dehydrogenase (NAD+): HTY61_05285, HTY61_07475, HTY61_08405, HTY61_12915, HTY61_14255; 2,5-dioxopentanoate dehydrogenase: HTY61_11665, HTY61_17235.
2-Dehydro-3-deoxy-L-arabinonate <=> 2,5-Dioxopentanoate. 2-Dehydro-3-deoxy-L-arabinonate <=> 2,5-Dioxopentanoate + H2O (R02278, EC 4.2.1.43). Catalysed by 2-keto-3-deoxy-L-arabinonate dehydratase: HTY61_17225.
L-Arabinonate <=> 2-Dehydro-3-deoxy-L-arabinonate. L-Arabinonate <=> 2-Dehydro-3-deoxy-L-arabinonate + H2O (R02522, EC 4.2.1.25). Catalysed by L-arabonate dehydrase: HTY61_17215.

Compounds on the reference map, across all species:
Pyruvate; 2-Oxoglutarate; UDP-glucose; Ascorbate; GDP-mannose; myo-Inositol; UDP-glucuronate; D-Glucuronate; D-Arabinose; D-Xylulose 5-phosphate; L-Arabinose; D-Galacturonate; 2,5-Dioxopentanoate; L-Arabinonate; D-Tagaturonate; UDP-D-galacturonate; 3-Dehydro-L-gulonate; D-Arabinono-1,4-lactone; 5-Dehydro-4-deoxy-D-glucarate; 2-Dehydro-3-deoxy-L-arabinonate; L-Gulonate; D-Glucarate; D-Arabinonate; D-Galactarate; L-Gulono-1,4-lactone; Monodehydroascorbate; L-Ribulose 5-phosphate; L-Arabinono-1,4-lactone; L-Galactono-1,4-lactone; 2-Hydroxy-3-oxopropanoate; Threonate; L-Galactose; GDP-L-galactose; D-Glucuronolactone; beta-D-Glucuronoside; 3-Dehydro-L-threonate; L-xylo-Hexulonolactone; L-Xylulose 5-phosphate; 2-Dehydro-3-deoxy-D-xylonate; 2-Dehydro-3-deoxy-D-glucarate; 1-Phospho-alpha-D-galacturonate; (4R,5S)-4,5,6-Trihydroxy-2,3-dioxohexanoate; D-Glucuronate 1-phosphate; L-Xylonate; L-Lyxonate; Dehydroascorbate; Dehydro-D-arabinono-1,4-lactone; 3-Dehydro-L-gulonate 6-phosphate; L-Gulose; L-Gulose 1-phosphate; GDP-L-gulose; beta-L-Galactose 1-phosphate; L-Galactonate; L-Ascorbate 6-phosphate; D-Galactaro-1,5-lactone; D-Galactaro-1,4-lactone; L-Galactono-1,5-lactone

Related pathways:
Citrate cycle (TCA cycle); Pentose and glucuronate interconversions; Fructose and mannose metabolism; Amino sugar and nucleotide sugar metabolism; Glyoxylate and dicarboxylate metabolism
